# Peroxisome - Staphylococcus nepalensis
KEGG pathway snl04146
Organism: Staphylococcus nepalensis (Prokaryotes > Bacteria > Bacilli > Staphylococcus)
Genes are placed on KEGG's reference pathway by orthology. The organism may not use every step.
Class: Cellular Processes > Transport and catabolism

Genes:
BJD96_13685: long-chain fatty acid--CoA ligase [K01897; EC 6.2.1.3]
BJD96_11930: mevalonate kinase [K00869; EC 2.7.1.36]
BJD96_05920: NADP-dependent isocitrate dehydrogenase [K00031; EC 1.1.1.42]
BJD96_07980: catalase [K03781; EC 1.11.1.6]
BJD96_13090: catalase HPII [K03781; EC 1.11.1.6]
BJD96_06580: superoxide dismutase [K04564; EC 1.15.1.1]
